MapMan bin: Photosynthesis > photophosphorylation > photosystem I > PS-I complex > component PsaK
Species: Tarenaya hassleriana
Database: MapMan bin assignment (PLAZA 5.0)
Identifier: 1.1.4.2.11
Parent bin: Photosynthesis > photophosphorylation > photosystem I > PS-I complex

Genes assigned to this bin (2):
- THA.LOC104812683
- THA.LOC104814318
